DTDP-L-rhamnose biosynthesis in Aquimarina algiphila

Class: Carbohydrate biosynthesis. Proteins placed by automatic annotation (unreviewed entries).

Member: dTDP-4-dehydrorhamnose 3,5-epimerase (EC 5.1.3.13). Genes: rfbC (FOF46_20075, A0A554VG08)
  dTDP-4-dehydro-6-deoxy-alpha-D-glucose = dTDP-4-dehydro-beta-L-rhamnose [RHEA:16969]
Member: dTDP-4-dehydrorhamnose reductase (EC 1.1.1.133). Genes: rfbD (FOF46_20065, A0A554VG33), FOF46_00405 (A0A554VS14)
  dTDP-beta-L-rhamnose + NADP(+) = dTDP-4-dehydro-beta-L-rhamnose + NADPH + H(+) [RHEA:21796]
